Pathway: Ubiquitin mediated proteolysis - Pichia kudriavzevii
KEGG pathway pkz04120
Organism: Pichia kudriavzevii (Eukaryotes > Fungi > Ascomycetes > Pichiomycetes)
Projected from a reference pathway through KEGG orthologs, so not all of it need apply to this organism.
Class: Genetic Information Processing > Folding, sorting and degradation

Protein ubiquitination plays an important role in eukaryotic cellular processes. It mainly functions as a signal for 26S proteasome dependent protein degradation. The addition of ubiquitin to proteins being degraded is performed by a reaction cascade consisting of three enzymes, named E1 (ubiquitin activating enzyme), E2 (ubiquitin conjugating enzyme), and E3 (ubiquitin ligase). Each E3 has specificity to its substrate, or proteins to be targeted by ubiquitination. Many E3s are discovered in eukaryotes and they are classified into four types: HECT type, U-box type, single RING-finger type, and multi-subunit RING-finger type. Multi-subunit RING-finger E3s are exemplified by cullin-Rbx E3s and APC/C. They consist of a RING-finger-containing subunit (RBX1 or RBX2) that functions to bind E2s, a scaffold-like cullin molecule, adaptor proteins, and a target recognizing subunit that binds substrates.

Genes:
  C5L36_0E02670: uncharacterized protein [K08770]
  C5L36_0B09885: uncharacterized protein [K02927]
  C5L36_0B06920: uncharacterized protein [K02977]
  C5L36_0A07300: uncharacterized protein [K03178; EC 6.2.1.45]
  C5L36_0B10810: uncharacterized protein [K10684; EC 6.2.1.45]
  C5L36_0A06000: uncharacterized protein [K10685; EC 6.2.1.45]
  C5L36_0B01730: uncharacterized protein [K10686; EC 6.2.1.64]
  C5L36_0C00850: uncharacterized protein [K10573; EC 2.3.2.23]
  C5L36_0C07280: uncharacterized protein [K06689; EC 2.3.2.23]
  C5L36_0E03390: uncharacterized protein [K04555; EC 2.3.2.23]
  C5L36_0C03080: uncharacterized protein [K10576; EC 2.3.2.23]
  C5L36_0B12490: uncharacterized protein [K10577]
  C5L36_0A11160: uncharacterized protein [K04554; EC 2.3.2.23]
  C5L36_0A08750: uncharacterized protein [K04649; EC 2.3.2.23]
  C5L36_0C04750: uncharacterized protein [K10579; EC 2.3.2.34]
  C5L36_0C07307: uncharacterized protein [K10580; EC 2.3.2.23]
  C5L36_0C08990: uncharacterized protein [K02207; EC 2.3.2.23]
  C5L36_0D04940: uncharacterized protein [K02207; EC 2.3.2.23]
  C5L36_0B12860: uncharacterized protein [K10688; EC 2.3.2.23, 2.3.2.25]
  C5L36_0D04020: uncharacterized protein [K10589; EC 2.3.2.26]
  C5L36_0B04350: uncharacterized protein [K10590; EC 2.3.2.26]
  C5L36_0C03030: uncharacterized protein [K10591; EC 2.3.2.26]
  C5L36_0A08170: uncharacterized protein [K10592; EC 2.3.2.26]
  C5L36_0D05600: uncharacterized protein [K10597; EC 2.3.2.27]
  C5L36_0B07630: uncharacterized protein [K10599; EC 2.3.2.27]
  C5L36_0D02870: uncharacterized protein [K10601; EC 2.3.2.27]
  C5L36_0C07065: uncharacterized protein [K03868; EC 2.3.2.32]
  C5L36_0D05680: uncharacterized protein [K03347]
  C5L36_0B08910: uncharacterized protein [K03094]
  C5L36_0D00770: uncharacterized protein [K03361]
  C5L36_0D04290: uncharacterized protein [K10259]
  C5L36_0A06550: uncharacterized protein [K03360]
  C5L36_0E02350: uncharacterized protein [K03872]
  C5L36_0E02760: uncharacterized protein [K03869]
  C5L36_0A08550: uncharacterized protein [K10570]
  C5L36_0B07375: uncharacterized protein [K03358]
  C5L36_0A01700: uncharacterized protein [K03349]
  C5L36_0A07570: uncharacterized protein [K03363]
  C5L36_0B11490: uncharacterized protein [K03364]
  C5L36_0C06370: uncharacterized protein [K03348]
  C5L36_0B08810: uncharacterized protein [K03350]
  C5L36_0C00760: uncharacterized protein [K03351]
  C5L36_0B11500: uncharacterized protein [K03352]
  C5L36_0C04450: uncharacterized protein [K03353]
  C5L36_0C00800: uncharacterized protein [K03355]
  C5L36_0E03140: uncharacterized protein [K03357]
